Grhpr
Organism: Rattus norvegicus (translated from human by orthology)
Identifier: A0A8J8XIM5

Regulation collected from pathway and interaction resources:
- Ppara (Peroxisome proliferator-activated receptor alpha) induces transcription of Grhpr [ExTRI, NTNU.Curated; PMID 15840574]
- Binding partners, no direction known: A6IW03 [HPRD, SPIKE; PMID 15231747, 17145710]